Organism: Gordonia rhizosphera NBRC 16068. Proteins placed by automatic annotation (unreviewed entries).

Other members. Genes: efp (GORHZ_096_00080, K6V2U7)

Pathway: polypeptide chain elongation (protein biosynthesis) in Gordonia rhizosphera NBRC 16068.
